Organism: Rosenbergiella nectarea. Proteins placed by automatic annotation (unreviewed entries).

Sub-pathway: D-ribose 5-phosphate from beta-D-ribopyranose
Step 1 of 2: D-ribose pyranase (EC 5.4.99.62). Genes: rbsD (SAMN05216522_1097, A0A1H9K7Q6)
  beta-D-ribopyranose = beta-D-ribofuranose [RHEA:25432]
Step 2 of 2: ribokinase (EC 2.7.1.15). Genes: rbsK (SAMN05216522_1093, A0A1H9K868)
  D-ribose + ATP = D-ribose 5-phosphate + ADP + H(+) [RHEA:13697]

Pathway: D-ribose degradation (carbohydrate metabolism) in Rosenbergiella nectarea.
